Organism: Halobacillus mangrovi. Proteins placed by automatic annotation (unreviewed entries).

Member: molybdopterin molybdotransferase (EC 2.10.1.1). Genes: HM131_12895 (A0A1W5ZWN3)
  adenylyl-molybdopterin + molybdate = Mo-molybdopterin + AMP + H(+) [RHEA:35047]
Member: GTP 3',8-cyclase (EC 4.1.99.22). Genes: moaA (HM131_12890, A0A1W5ZWQ2)
  GTP + AH2 + S-adenosyl-L-methionine = (8S)-3',8-cyclo-7,8-dihydroguanosine 5'-triphosphate + 5'-deoxyadenosine + L-methionine + A + H(+) [RHEA:49576]
Member: cyclic pyranopterin monophosphate synthase (EC 4.6.1.17). Genes: moaC (HM131_19135, A0A1W5ZZY7)
  (8S)-3',8-cyclo-7,8-dihydroguanosine 5'-triphosphate = cyclic pyranopterin phosphate + diphosphate [RHEA:49580]
Other members. Genes: HM131_08065 (A0A1W5ZU69), HM131_14800 (A0A1W5ZXR1)

Pathway: molybdopterin biosynthesis (cofactor biosynthesis) in Halobacillus mangrovi.
